3,4-dihydroxybenzoate biosynthesis in Aspergillus sydowii CBS 593.65

Class: Aromatic compound metabolism. Proteins placed by automatic annotation (unreviewed entries).

Sub-pathway: 3,4-dihydroxybenzoate from 3-dehydroquinate
Step 1 of 2: 3-dehydroquinate dehydratase (EC 4.2.1.10). Genes: qutE (ASPSYDRAFT_25621, A0A1L9TVX2)
  3-dehydroquinate = 3-dehydroshikimate + H2O [RHEA:21096]
